Pathway: Toll and Imd signaling pathway - Cyprinodon tularosa (White Sands pupfish)
KEGG pathway ctul04624
Organism: Cyprinodon tularosa (White Sands pupfish) (Eukaryotes > Animals > Fishes > other Teleostei)
Derived from the reference map by orthology, which does not show that the pathway is active here.
Class: Organismal Systems > Immune system

[Interactions and regulation (reference wiring, genes placed by orthology)]
* irak4 binds myd88 and irak1.
* irak1 activates nfkbiab/119783503 [NFKBIA] by phosphorylation.
* nfkbiab/119783503 [NFKBIA] binds rel.
* 119794329 [FBXW1_11] activates nfkbiab/119783503 [NFKBIA] by ubiquitination.
* duox activates Hydrogen peroxide.
* mapk14a group (mapk14a, mapk13, mapk12b, mapk11, mapk14b, mapk12a, zgc:171775) activates atf2 by phosphorylation.
* ube2d2 group (ube2d2, ube2d4, 119779712 [UBE2D], 119784551 [UBE2D], 119789101 [UBE2D]) binds ube2v2/ube2v1/119786086 [UBE2V] and birc2.
* ube2v2/ube2v1/119786086 [UBE2V] binds ube2na/119783970 [UBE2N].
* birc2 binds ube2na/119783970 [UBE2N].
* birc2 binds casp10/119779267 [CASP8]/119779311 [CASP8] (ubiquitination).
* casp10/119779267 [CASP8]/119779311 [CASP8] binds fadd.
* map3k7/119779178 [MAP3K7] activates map2k7 by phosphorylation.
* map3k7/119779178 [MAP3K7] binds tab2.
* map2k7 activates mapk10 group (mapk10, mapk8a, mapk9, 119795289 [JNK]) by phosphorylation.
* ikbkb activates nfkb1 by phosphorylation.
* faf1 inhibits nfkb1.

[Genes]
* 119774278: peptidoglycan recognition protein [K01446]
* pglyrp5 (119784025): peptidoglycan recognition protein [K01446]
* pglyrp6 (119786836): peptidoglycan recognition protein [K01446]
* fadd (119772677): FAS-associated death domain protein [K02373]
* nfkb1 (119784550): nuclear factor NF-kappa-B p105 subunit [K02580]
* 119794329: F-box/WD repeat-containing protein 11 isoform X1 [K03362]
* 119779267: caspase-8-like [K04398; EC 3.4.22.61]
* 119779311: uncharacterized protein LOC119779311 [K04398; EC 3.4.22.61]
* casp10 (119780252): caspase-8 isoform X1 [K04398; EC 3.4.22.61]
* tab2 (119789456): TAK1-binding protein 2 [K04404]
* 119779178: mitogen-activated protein kinase kinase kinase 7-like [K04427; EC 2.7.11.25]
* map3k7 (119786113): mitogen-activated protein kinase kinase kinase 7 isoform X1 [K04427; EC 2.7.11.25]
* map3k4 (119790714): mitogen-activated protein kinase kinase kinase 4 isoform X1 [K04428; EC 2.7.11.25]
* map2k7 (119775517): dual specificity mitogen-activated protein kinase kinase 7 isoform X1 [K04431; EC 2.7.12.2]
* mapk10 (119776529): mitogen-activated protein kinase 10 isoform X1 [K04440; EC 2.7.11.24]
* mapk8a (119790706): mitogen-activated protein kinase 8 isoform X1 [K04440; EC 2.7.11.24]
* mapk9 (119792465): mitogen-activated protein kinase 9 isoform X1 [K04440; EC 2.7.11.24]
* 119795289: mitogen-activated protein kinase 8 isoform X1 [K04440; EC 2.7.11.24]
* zgc:171775 (119771643): STKc_p38 domain-containing protein isoform X1 [K04441; EC 2.7.11.24]
* mapk14a (119782237): mitogen-activated protein kinase 14A [K04441; EC 2.7.11.24]
* mapk13 (119786493): mitogen-activated protein kinase 13 [K04441; EC 2.7.11.24]
* mapk12b (119789373): mitogen-activated protein kinase 12b [K04441; EC 2.7.11.24]
* mapk11 (119789378): mitogen-activated protein kinase 11 [K04441; EC 2.7.11.24]
* mapk14b (119791743): mitogen-activated protein kinase 14B isoform X1 [K04441; EC 2.7.11.24]
* mapk12a (119796794): mitogen-activated protein kinase 12 [K04441; EC 2.7.11.24]
* 119772327: transcription factor AP-1 [K04448]
* june (119778327): transcription factor AP-1 [K04448]
* jun (119799267): transcription factor AP-1 [K04448]
* atf2 (119797535): cyclic AMP-dependent transcription factor ATF-2 [K04450]
* myd88 (119789066): myeloid differentiation primary response protein MyD88 [K04729]
* irak1 (119792011): interleukin-1 receptor-associated kinase 1 isoform X1 [K04730; EC 2.7.11.1]
* irak4 (119780397): interleukin-1 receptor-associated kinase 4 [K04733; EC 2.7.11.1]
* nfkbiab (119774728): nuclear factor of kappa light polypeptide gene enhancer in B-cells inhibitor, alpha b [K04734]
* 119783503: NF-kappa-B inhibitor alpha-like [K04734]
* ube2d2 (119778420): ubiquitin-conjugating enzyme E2 D2 [K06689; EC 2.3.2.23]
* 119779712: ubiquitin-conjugating enzyme E2 D2-like isoform X1 [K06689; EC 2.3.2.23]
* ube2d4 (119783948): ubiquitin-conjugating enzyme E2 D4 [K06689; EC 2.3.2.23]
* 119784551: ubiquitin-conjugating enzyme E2 2-like [K06689; EC 2.3.2.23]
* 119789101: ubiquitin-conjugating enzyme E2 D4-like [K06689; EC 2.3.2.23]
* ikbkb (119778144): inhibitor of nuclear factor kappa-B kinase subunit beta [K07209; EC 2.7.11.10]
* rel (119792716): c-Rel proto-oncogene protein [K09254]
* 119778218: ankyrin-2-like [K09255]
* 119783970: ubiquitin-conjugating enzyme E2 N-like [K10580; EC 2.3.2.23]
* ube2na (119793109): ubiquitin-conjugating enzyme E2Na [K10580; EC 2.3.2.23]
* 119786086: ubiquitin-conjugating enzyme E2 variant 1-like [K10704]
* ube2v2 (119795726): ubiquitin-conjugating enzyme E2 variant 2 [K10704]
* ube2v1 (119799409): ubiquitin-conjugating enzyme E2 variant 1 [K10704]
* duox (119775040): dual oxidase 2 [K13411; EC 1.6.3.1, 1.11.1.-]
* birc2 (119775863): baculoviral IAP repeat-containing protein 2 isoform X1 [K16060]
* faf1 (119780873): FAS-associated factor 1 [K20703]
